Organism: Shewanella canadensis. Proteins placed by automatic annotation (unreviewed entries).

Member: phosphogluconate dehydratase (EC 4.2.1.12). Genes: edd (EKG38_17905, A0A431WR09)
  6-phospho-D-gluconate = 2-dehydro-3-deoxy-6-phospho-D-gluconate + H2O [RHEA:17277]

Pathway: Entner-Doudoroff pathway (carbohydrate metabolism) in Shewanella canadensis.
